Organism: Emergomyces pasteurianus Ep9510. Proteins placed by automatic annotation (unreviewed entries).

Member: tRNA 4-demethylwyosine synthase (AdoMet-dependent) (EC 4.1.3.44). Genes: AJ78_02787 (A0A1J9PLW0)
  N(1)-methylguanosine(37) in tRNA(Phe) + pyruvate + S-adenosyl-L-methionine = 4-demethylwyosine(37) in tRNA(Phe) + 5'-deoxyadenosine + L-methionine + CO2 + H2O [RHEA:36347]
Member: tRNA(Phe) [7-(3-amino-3-carboxypropyl)wyosine(37)-O]-methyltransferase (EC 2.1.1.290); tRNA(Phe) {7-[3-amino-3-(methoxycarbonyl)propyl]wyosine(37)-N}-methoxycarbonyltransferase (EC 2.3.1.231). Genes: AJ78_05316 (A0A1J9PCS8)
  7-[(3S)-3-amino-3-carboxypropyl]wyosine(37) in tRNA(Phe) + S-adenosyl-L-methionine = 7-[(3S)-(3-amino-3-methoxycarbonyl)propyl]wyosine(37) in tRNA(Phe) + S-adenosyl-L-homocysteine [RHEA:36903]
  7-[(3S)-(3-amino-3-methoxycarbonyl)propyl]wyosine(37) in tRNA(Phe) + S-adenosyl-L-methionine + CO2 = wybutosine(37) in tRNA(Phe) + S-adenosyl-L-homocysteine + 2 H(+) [RHEA:37119]

Pathway: wybutosine-tRNA(Phe) biosynthesis (trna modification) in Emergomyces pasteurianus Ep9510.
